Organism: Miscanthus sinensis
Source: MapMan bin assignment (PLAZA 5.0)

Genes assigned to this bin (2):
- Misin01G151500
- Misin02G143700

MapMan bin: Amino acid metabolism > biosynthesis > glutamate family > glutamate-derived amino acids > ornithine > N-acetylglutamate-5-phosphate reductase
Identifier: 4.1.1.1.1.3
Parent bin: Amino acid metabolism > biosynthesis > glutamate family > glutamate-derived amino acids > ornithine
